Pentose and glucuronate interconversion in Lentilactobacillus otakiensis DSM 19908 = JCM 15040

Class: Carbohydrate metabolism. Proteins placed by automatic annotation (unreviewed entries).

Member: glucuronate isomerase (EC 5.3.1.12). Genes: uxaC (LOT_1443, S4PQ47)
  D-glucuronate = D-fructuronate [RHEA:13049]
  aldehydo-D-galacturonate = keto-D-tagaturonate [RHEA:27702]
Member: mannonate dehydratase (EC 4.2.1.8). Genes: uxuA (LOT_1025, S4NGX9)
  D-mannonate = 2-dehydro-3-deoxy-D-gluconate + H2O [RHEA:20097]
